One subsystem of AGORA2 Prevotella aurantiaca JCM 15754, a genome-scale metabolic model of Prevotella aurantiaca JCM 15754, version 2.01: 7 reactions and 7 genes.
Reactions are grouped by the subsystem they have in other AGORA2 strains.

- D-Erythrose 4-phosphate + H2O + Phosphoenolpyruvate => 2-Dehydro-3-deoxy-D-arabino-heptonate 7-phosphate + phosphate in the cytoplasm. 3-deoxy-D-arabino-heptulosonate 7-phosphate synthetase (EC 4.1.2.15), encoded by unknown genes and JCM15754_RS07255. MetaNetX MNXR1486.
- 2-Dehydro-3-deoxy-D-arabino-heptonate 7-phosphate => 3-Dehydroquinate + phosphate in the cytoplasm. 3-dehydroquinate synthase (EC 4.2.3.4), encoded by JCM15754_RS06855. MetaNetX MNXR1594.
- 3-Dehydroquinate => 3-Dehydroshikimate + H2O in the cytoplasm. 3-dehydroquinate dehydratase, irreversible (EC 4.2.1.10), encoded by JCM15754_RS05435. MetaNetX MNXR55233.
- 3-Dehydroshikimate + H+ + NADPH <=> NADP+ + Shikimate in the cytoplasm. shikimate dehydrogenase (EC 1.1.1.25), encoded by JCM15754_RS10580. MetaNetX MNXR55917.
- ATP + Shikimate => ADP + H+ + Shikimate 5-phosphate in the cytoplasm. shikimate kinase (EC 2.7.1.71), encoded by JCM15754_RS01310. MetaNetX MNXR4842.
- Phosphoenolpyruvate + Shikimate 5-phosphate <=> 5-O-(1-Carboxyvinyl)-3-phosphoshikimate + phosphate in the cytoplasm. 3-phosphoshikimate 1-carboxyvinyltransferase (EC 2.5.1.19), encoded by JCM15754_RS02645. MetaNetX MNXR4464.
- 5-O-(1-Carboxyvinyl)-3-phosphoshikimate => chorismate + phosphate in the cytoplasm. chorismate synthase (EC 4.2.3.5), encoded by JCM15754_RS06135. MetaNetX MNXR1160.

Genes: JCM15754_RS06135, JCM15754_RS07255, JCM15754_RS06855, JCM15754_RS05435, JCM15754_RS02645, JCM15754_RS10580, JCM15754_RS01310

Subsystem: Phenylalanine metabolism